Organism: Tuber magnatum. Proteins placed by automatic annotation (unreviewed entries).

Other members. Genes: C7212DRAFT_298821 (A0A317SKA9), C7212DRAFT_295971 (A0A317SNK6), C7212DRAFT_161611 (A0A317T3B4)

Pathway: cellulose degradation (glycan metabolism) in Tuber magnatum.
